A KEGG organism pathway
Organism: Tenebrio molitor (yellow mealworm) (Eukaryotes > Animals > Insects > Coleoptera)
Derived from the reference map by orthology, which does not show that the pathway is active here.
Only part of this genome's gene assignments is listed here.

Reactions
  Phosphatidylcholine <=> Arachidonate. Phosphatidylcholine + H2O <=> 1-Acyl-sn-glycero-3-phosphocholine + Arachidonate (R01317, EC 3.1.1.4). Catalysed by secretory phospholipase A2: 138130351, sPLA2A (138141465); phospholipase B1, membrane-associated: 138136015; calcium-independent phospholipase A2: iPLA2-VIA (138122428).
  Prostaglandin H2 <=> Prostaglandin E2 (R02265, EC 5.3.99.3). Catalysed by microsomal prostaglandin-E synthase 2: Su(P) (138139710); cytosolic prostaglandin-E synthase: p23 (138130521).
  (5Z,13E)-11alpha-Hydroxy-9,15-dioxoprost-5,13-dienoate => (5Z)-11alpha-Hydroxy-9,15-dioxoprostanoate. (5Z)-11alpha-Hydroxy-9,15-dioxoprostanoate + NAD+ <=> (5Z,13E)-11alpha-Hydroxy-9,15-dioxoprost-5,13-dienoate + NADH + H+ (R04556, EC 1.3.1.48). Catalysed by prostaglandin reductase 1: 138124345.
  (5Z,13E)-11alpha-Hydroxy-9,15-dioxoprost-5,13-dienoate => (5Z)-11alpha-Hydroxy-9,15-dioxoprostanoate. (5Z)-11alpha-Hydroxy-9,15-dioxoprostanoate + NADP+ <=> (5Z,13E)-11alpha-Hydroxy-9,15-dioxoprost-5,13-dienoate + NADPH + H+ (R04557, EC 1.3.1.48). Catalysed by prostaglandin reductase 1: 138124345.
  Leukotriene A4 => Leukotriene B4. Leukotriene A4 + H2O <=> Leukotriene B4 (R03057, EC 3.3.2.6). Catalysed by leukotriene-A4 hydrolase: 138123048.
  Leukotriene B4 => 12-Keto-leukotriene B4. Leukotriene B4 + NAD+ <=> 12-Keto-leukotriene B4 + H+ + NADH (R03863, EC 1.3.1.48). Catalysed by prostaglandin reductase 1: 138124345.
  Leukotriene B4 => 12-Keto-leukotriene B4. Leukotriene B4 + NADP+ <=> 12-Keto-leukotriene B4 + H+ + NADPH (R03864, EC 1.3.1.48). Catalysed by prostaglandin reductase 1: 138124345.
  Leukotriene C4 => Leukotriene D4. Leukotriene C4 + H2O <=> Leukotriene D4 + L-Glutamate (R09875, EC 3.4.19.14). Catalysed by gamma-glutamyltranspeptidase / glutathione hydrolase / leukotriene-C4 hydrolase: 138138371, 138138591, 138138783.

Name of this pathway: Arachidonic acid metabolism - Tenebrio molitor (yellow mealworm)
KEGG pathway tmol00590
Class: Metabolism > Lipid metabolism
